Organism: Massilia atriviolacea. Proteins placed by automatic annotation (unreviewed entries).

Sub-pathway: L-valine from pyruvate
Step 1 of 4: acetolactate synthase (EC 2.2.1.6). Genes: ilvN (EJB06_15995, A0A430HJZ5), EJB06_15990 (A0A430HK06)
  2 pyruvate + H(+) = (2S)-2-acetolactate + CO2 [RHEA:25249]
Step 2 of 4: ketol-acid reductoisomerase (NADP(+)) (EC 1.1.1.86); ketol-acid reductoisomerase [NAD(P)(+)] (EC 1.1.1.383). Genes: ilvC (EJB06_16000, A0A430HJY8)
  (2R)-2,3-dihydroxy-3-methylbutanoate + NADP(+) = (2S)-2-acetolactate + NADPH + H(+) [RHEA:22068]
  (2R,3R)-2,3-dihydroxy-3-methylpentanoate + NADP(+) = (S)-2-ethyl-2-hydroxy-3-oxobutanoate + NADPH + H(+) [RHEA:13493]
Step 3 of 4: dihydroxy-acid dehydratase (EC 4.2.1.9). Genes: ilvD (EJB06_18595, A0A430HJL5)
  (2R,3R)-2,3-dihydroxy-3-methylpentanoate = (S)-3-methyl-2-oxopentanoate + H2O [RHEA:27694]
  (2R)-2,3-dihydroxy-3-methylbutanoate = 3-methyl-2-oxobutanoate + H2O [RHEA:24809]

Pathway: L-valine biosynthesis (amino-acid biosynthesis) in Massilia atriviolacea.
